Lipopolysaccharide Biosynthesis / Recycling in Chryseobacterium scophthalmum DSM 16779
Subsystem of EMBL GEMs Chryseobacterium scophthalmum DSM 16779, a genome-scale metabolic model of Chryseobacterium scophthalmum DSM 16779. It holds 39 reactions and 20 genes.
The model file names no subsystems; reactions are grouped by the subsystem or pathway that their identifiers have in BiGG, VMH, KEGG or MetaCyc, so a group may be only a fragment of its pathway.

1. 3-deoxy -D-manno-octulosonic -acid 8-phosphate synthase (KDOPS), EC 2.5.1.55
   D-Arabinose 5-phosphate + H2O + Phosphoenolpyruvate => 3-Deoxy-D-manno-octulosonate 8-phosphate + Phosphate  (cytosol)
   Genes: WP_066676633.1

2. 3-deoxy-manno-octulosonate-8-phosphatase (KDOPP), EC 3.1.3.45
   H2O + 3-Deoxy-D-manno-octulosonate 8-phosphate => 3-Deoxy-D-manno-2-octulosonate + Phosphate  (cytosol)
   Genes: WP_074230541.1

3. 3-deoxy-manno-octulosonate cytidylyltransferase (KDOCT2), EC 2.7.7.38
   CTP + 3-Deoxy-D-manno-2-octulosonate => CMP-3-deoxy-D-manno-octulosonate + Diphosphate  (cytosol)
   Genes: WP_074228826.1

4. 3-deoxy-D-manno-octulosonic acid transferase (MOAT), EC 2.4.99.12
   CMP-3-deoxy-D-manno-octulosonate + 2,3,2'3'-Tetrakis(beta-hydroxymyristoyl)-D-glucosaminyl-1,6-beta-D-glucosamine 1,4'-bisphosphate => CMP + H+ + KDO-lipid IV(A)  (cytosol)
   Genes: WP_074232071.1

5. 3-deoxy-D-manno-octulosonic acid transferase (MOAT2), EC 2.4.99.13
   CMP-3-deoxy-D-manno-octulosonate + KDO-lipid IV(A) => CMP + H+ + KDO(2)-lipid IV(A)  (cytosol)
   Genes: WP_074232071.1

6. 3-deoxy-D-manno-octulosonic acid transferase (glucosediaminyl) (MOAT2N)
   CMP-3-deoxy-D-manno-octulosonate + KDO-lipid IV(A) (glucosediaminyl) => CMP + H+ + KDO(2)-lipid IV(A) (glucosediaminyl)  (cytosol)

7. Endotoxin Synthesis (lauroyl transferase) (glucosediaminyl) (EDTXS1N)
   Dodecanoyl-ACP (n-C12:0ACP) + KDO(2)-lipid IV(A) (glucosediaminyl) => Acyl carrier protein + KDO(2)-lipid IV(A) with laurate (glucosediaminyl)  (cytosol)

8. UDP-N-acetylglucosamine acyltransferase (UAGAAT), EC 2.3.1.129
   (R)-3-Hydroxytetradecanoyl-[acyl-carrier protein] + UDP-N-acetyl-D-glucosamine <=> Acyl carrier protein + UDP-3-O-(3-hydroxytetradecanoyl)-N-acetylglucosamine  (cytosol)
   Genes: WP_074231459.1 or (WP_002976354.1 and WP_074231459.1)

9. UDP-2-N-acetylglucose-2,3-diamine acyltransferase (UAGAATN)
   (R)-3-Hydroxytetradecanoyl-[acyl-carrier protein] + UDP-2-N-acetylglucose-2,3-diamine <=> Acyl carrier protein + H+ + UDP-3-N-(3-hydroxytetradecanoyl)-2-N-acetylglucosediamine  (cytosol)
   Genes: WP_074231459.1

10. UDP-3-N-2-N-acetylglucosediamine deacetylase (UHGADAN)
   H2O + UDP-3-N-(3-hydroxytetradecanoyl)-2-N-acetylglucosediamine => Acetate + UDP-3-N-(3-hydroxytetradecanoyl)-glucose-2,3-diamine  (cytosol)

11. UDP-3-N-(3-hydroxymyristoyl)glucosediamine 2-N-acyltransferase (U23GAATN)
   (R)-3-Hydroxytetradecanoyl-[acyl-carrier protein] + UDP-3-N-(3-hydroxytetradecanoyl)-glucose-2,3-diamine => Acyl carrier protein + H+ + UDP-2,3-bis(3-hydroxytetradecanoyl)glucosediamine  (cytosol)
   Genes: WP_074231455.1

12. Lipid A disaccaride synthase (glucosediaminyl) (LPADSSN)
   2,3-Bis(3-hydroxytetradecanoyl)-beta-D-glucosediamine 1-phosphate + UDP-2,3-bis(3-hydroxytetradecanoyl)glucosediamine => H+ + UDP + Lipid A Disaccharide (glucosediaminyl)  (cytosol)
   Genes: WP_074232164.1

13. Tetraacyldisaccharide 4'kinase (glucosediaminyl) (TDSKN)
   ATP + Lipid A Disaccharide (glucosediaminyl) => ADP + H+ + 2,3,2'3'-Tetrakis(beta-hydroxymyristoyl)-D-glucosaminyl-1,6-beta-D-glucosediaminyl 1,4'-bisphosphate  (cytosol)
   Genes: WP_074232238.1

14. 3-deoxy-D-manno-octulosonic acid transferase (glucosediaminyl) (MOATN)
   CMP-3-deoxy-D-manno-octulosonate + 2,3,2'3'-Tetrakis(beta-hydroxymyristoyl)-D-glucosaminyl-1,6-beta-D-glucosediaminyl 1,4'-bisphosphate => CMP + H+ + KDO-lipid IV(A) (glucosediaminyl)  (cytosol)

15. UDP-N-2,N-3-di-(3-hydroxyacyl)glucosediamine pyrophosphatase (USHDN)
   H2O + UDP-2,3-bis(3-hydroxytetradecanoyl)glucosediamine => 2 H+ + UMP + 2,3-Bis(3-hydroxytetradecanoyl)-beta-D-glucosediamine 1-phosphate  (cytosol)
   Genes: WP_074230047.1

16. UDP-3-O-acetylglucosamine deacetylase (UHGADA), EC 3.5.1.108
   H2O + UDP-3-O-(3-hydroxytetradecanoyl)-N-acetylglucosamine => Acetate + UDP-3-O-(3-hydroxytetradecanoyl)-D-glucosamine  (cytosol)
   Genes: WP_074231457.1

17. UDP-3-O-(3-hydroxymyristoyl)glucosamine acyltransferase (U23GAAT), EC 2.3.1.191
   (R)-3-Hydroxytetradecanoyl-[acyl-carrier protein] + UDP-3-O-(3-hydroxytetradecanoyl)-D-glucosamine => Acyl carrier protein + H+ + UDP-2,3-bis(3-hydroxytetradecanoyl)glucosamine  (cytosol)
   Genes: WP_074231455.1

18. Lipid A disaccaride synthase (LPADSS), EC 2.4.1.182
   2,3-Bis(3-hydroxytetradecanoyl)-beta-D-glucosaminyl 1-phosphate + UDP-2,3-bis(3-hydroxytetradecanoyl)glucosamine => H+ + Lipid A Disaccharide + UDP  (cytosol)
   Genes: WP_074232164.1

19. Tetraacyldisaccharide 4'kinase (TDSK), EC 2.7.1.130
   ATP + Lipid A Disaccharide => ADP + H+ + 2,3,2'3'-Tetrakis(beta-hydroxymyristoyl)-D-glucosaminyl-1,6-beta-D-glucosamine 1,4'-bisphosphate  (cytosol)
   Genes: WP_074232238.1

20. UDP-sugar hydrolase (USHD), EC 3.6.1.54
   H2O + UDP-2,3-bis(3-hydroxytetradecanoyl)glucosamine => 2 H+ + 2,3-Bis(3-hydroxytetradecanoyl)-beta-D-glucosaminyl 1-phosphate + UMP  (cytosol)
   Genes: WP_074230047.1

21. Endotoxin Synthesis (myristoyl transferase) (glucosediaminyl) (EDTXS2N)
   Myristoyl-ACP (n-C14:0ACP) + KDO(2)-lipid IV(A) with laurate (glucosediaminyl) => Acyl carrier protein + KDO(2)-lipid (A) (glucosediaminyl)  (cytosol)

22. Heptosyltransferase I (LPS core synthesis) (glucosediaminyl) (HEPT1N)
   ADP-L-glycero-D-manno-heptose + KDO(2)-lipid (A) (glucosediaminyl) => ADP + H+ + Heptosyl-kdo2-lipidA (glucosediaminyl)  (cytosol)

23. Heptosyltransferase II (LPS core synthesis) (glucosediaminyl) (HEPT2N)
   ADP-L-glycero-D-manno-heptose + Heptosyl-kdo2-lipidA (glucosediaminyl) => ADP + H+ + Heptosyl-heptosyl-kdo2-lipidA (glucosediaminyl)  (cytosol)

24. Glucosyltransferase (LPS core synthesis) (glucosediamine) (glucosyl-(1->4Hep1)-heptosyl-(1->3)-heptosyl-(1->5)-kdo2-lipidA) (GLCTR4N)
   UDPglucose + Heptosyl-heptosyl-kdo2-lipidA (glucosediaminyl) => H+ + UDP + Glucosyl-heptosyl-heptosyl-kdo2-lipidA (glucosediamine)  (cytosol)
   Genes: WP_074232094.1

25. Heptosyltransferase (LPS core synthesis) (glucosediamine) (heptosyl-(1->3Hep2)-glucosyl-(1->4Hep1)-heptosyl-(1->3)-heptosyl-(1->5)-kdo2-lipidA) (HEPT5N)
   ADP-L-glycero-D-manno-heptose + Glucosyl-heptosyl-heptosyl-kdo2-lipidA (glucosediamine) => ADP + H+ + Heptosyl-glucosyl-heptosyl-heptosyl-kdo2-lipidA (glucosediamine)  (cytosol)

26. Geobacter metallireucens modelified lipid A transport via ABC system (periplasm) (GM2LIPAabcpp)
   ATP [cytosol] + H2O [cytosol] + Heptosyl-glucosyl-heptosyl-heptosyl-kdo2-lipidA (glucosediamine) [cytosol] => ADP [cytosol] + H+ [cytosol] + Phosphate [cytosol] + Heptosyl-glucosyl-heptosyl-heptosyl-kdo2-lipidA (glucosediamine) [periplasm]
   Genes: WP_074230828.1

27. 4-amino-4-deoxy-L-arabinotransferase (LPS lipid A modification, periplasmic face of membrane)) (LA4NTGM2pp)
   Undecaprenyl phosphate-4-amino-4-deoxy-L-arabinose + Heptosyl-glucosyl-heptosyl-heptosyl-kdo2-lipidA (glucosediamine) => Undecaprenyl phosphate + 4-Amino-4-deoxy-L-arabinose modified core oligosaccharide lipid A (G. metallireducens, variant 2)  (periplasm)

28. G. metallireducens core lipid A transport via ABC system (periplasm to extracellular) (GM2LIPAabctex)
   ATP [cytosol] + H2O [cytosol] + 4-Amino-4-deoxy-L-arabinose modified core oligosaccharide lipid A (G. metallireducens, variant 2) [periplasm] => ADP [cytosol] + H+ [cytosol] + Phosphate [cytosol] + 4-Amino-4-deoxy-L-arabinose modified core oligosaccharide lipid A (G. metallireducens, variant 2) [extracellular space]

29. Undecaprenyl phosphate transport (cytoplasm to periplasm) (UDCPPtppi)
   Undecaprenyl phosphate [periplasm] => Undecaprenyl phosphate [cytosol]

30. Sedoheptulose 7-phosphate isomerase (S7PI), EC 5.3.1.28
   Sedoheptulose 7-phosphate => D-Glycero-D-manno-heptose 7-phosphate  (cytosol)

31. D-glycero-D-manno-heptose 7-phosphate kinase (GMHEPK)
   ATP + D-Glycero-D-manno-heptose 7-phosphate => ADP + D-Glycero-D-manno-heptose 1,7-bisphosphate + H+  (cytosol)
   Genes: WP_074228182.1

32. D-glycero-D-manno-heptose 1,7-bisphosphate phosphatase (GMHEPPA)
   D-Glycero-D-manno-heptose 1,7-bisphosphate + H2O => D-Glycero-D-manno-heptose 1-phosphate + Phosphate  (cytosol)
   Genes: WP_074229354.1

33. D-glycero-D-manno-hepose 1-phosphate adenyltransferase (GMHEPAT), EC 2.7.7.70
   ATP + D-Glycero-D-manno-heptose 1-phosphate + H+ => ADP-D-glycero-D-manno-heptose + Diphosphate  (cytosol)
   Genes: WP_074228182.1

34. ADP-D-glycero-D-manno-heptose epimerase (AGMHE), EC 5.1.3.20
   ADP-D-glycero-D-manno-heptose => ADP-L-glycero-D-manno-heptose  (cytosol)
   Genes: WP_074229275.1 or WP_074229450.1

35. UDP-N-acetylglucosamine 3-dehydrogenase, NAD-dependent (UACGAMDH)
   NAD+ + UDP-N-acetyl-D-glucosamine <=> H+ + NADH + UDP-2-acetamido-2-deoxy-alpha-D-ribo-hexopyranos-3-ulose  (cytosol)
   Genes: WP_074229480.1

36. UDP-2-acetamido-2-deoxy-alpha-D-ribo-hexopyranos-3-ulose 3-aminotransferase (UACGAMOAT)
   L-Glutamate + UDP-2-acetamido-2-deoxy-alpha-D-ribo-hexopyranos-3-ulose <=> 2-Oxoglutarate + UDP-2-N-acetylglucose-2,3-diamine  (cytosol)
   Genes: WP_074228179.1

37. UDP-4''-ketopentose:UDP-4-amino-4-deoxy-L-arabinose aminotransferase (UDPKAAT), EC 2.6.1.87
   L-Glutamate + UDP-4-keto-pyranose <=> 2-Oxoglutarate + Uridine 5''-diphospho-{beta}-4-deoxy-4-amino-L-arabinose  (cytosol)
   Genes: WP_074231407.1

38. UDP-glucuronate C-4'' decarboxylase (UDPGDC), EC 1.1.1.305
   NAD+ + UDP-D-glucuronate => CO2 + NADH + UDP-4-keto-pyranose  (cytosol)

39. Transport (cytoplasm to periplasm) (ULA4Ntppi)
   Undecaprenyl phosphate-4-amino-4-deoxy-L-arabinose [cytosol] => Undecaprenyl phosphate-4-amino-4-deoxy-L-arabinose [periplasm]

Genes: WP_074229275.1, WP_074229450.1, WP_074232094.1, WP_074230828.1, WP_074228182.1, WP_074229354.1, WP_074228826.1, WP_074230541.1, WP_066676633.1, WP_074232164.1, WP_074232071.1, WP_074232238.1, WP_074231455.1, WP_074229480.1, WP_074228179.1, WP_074231459.1, WP_002976354.1, WP_074231407.1, WP_074231457.1, WP_074230047.1